Regulon: Tp57577_TGAC_v2_gene5129 targets
Species: Trifolium pratense
Database: PlantRegMap
Method: promoter scan with the factor's binding motif, no further support

Genes with the motif in their promoter (611):
Tp57577_TGAC_v2_gene38003 Tp57577_TGAC_v2_gene22059 Tp57577_TGAC_v2_gene36698 Tp57577_TGAC_v2_gene23731 Tp57577_TGAC_v2_gene35526 Tp57577_TGAC_v2_gene37238 Tp57577_TGAC_v2_gene27119 Tp57577_TGAC_v2_gene38307 Tp57577_TGAC_v2_gene27418 Tp57577_TGAC_v2_gene37492 Tp57577_TGAC_v2_gene14841 Tp57577_TGAC_v2_gene17889 Tp57577_TGAC_v2_gene33962 Tp57577_TGAC_v2_gene28139 Tp57577_TGAC_v2_gene38493 Tp57577_TGAC_v2_gene37340 Tp57577_TGAC_v2_gene31090 Tp57577_TGAC_v2_gene1673 Tp57577_TGAC_v2_gene35036 Tp57577_TGAC_v2_gene30060 Tp57577_TGAC_v2_gene28743 Tp57577_TGAC_v2_gene37571 Tp57577_TGAC_v2_gene37455 Tp57577_TGAC_v2_gene40094 Tp57577_TGAC_v2_gene16811
Tp57577_TGAC_v2_gene14059 Tp57577_TGAC_v2_gene21887 Tp57577_TGAC_v2_gene6271 Tp57577_TGAC_v2_gene15381 Tp57577_TGAC_v2_gene8263 Tp57577_TGAC_v2_gene35353 Tp57577_TGAC_v2_gene38887 Tp57577_TGAC_v2_gene5375 Tp57577_TGAC_v2_gene23702 Tp57577_TGAC_v2_gene25125 Tp57577_TGAC_v2_gene963 Tp57577_TGAC_v2_gene11835 Tp57577_TGAC_v2_gene21567 Tp57577_TGAC_v2_gene15266 Tp57577_TGAC_v2_gene6058 Tp57577_TGAC_v2_gene25630 Tp57577_TGAC_v2_gene10973 Tp57577_TGAC_v2_gene6274 Tp57577_TGAC_v2_gene14479 Tp57577_TGAC_v2_gene18990 Tp57577_TGAC_v2_gene32088 Tp57577_TGAC_v2_gene36405 Tp57577_TGAC_v2_gene22795 Tp57577_TGAC_v2_gene22992 Tp57577_TGAC_v2_gene3774
Tp57577_TGAC_v2_gene3040 Tp57577_TGAC_v2_gene34206 Tp57577_TGAC_v2_gene12970 Tp57577_TGAC_v2_gene31601 Tp57577_TGAC_v2_gene5742 Tp57577_TGAC_v2_gene23541 Tp57577_TGAC_v2_gene9763 Tp57577_TGAC_v2_gene21220 Tp57577_TGAC_v2_gene28527 Tp57577_TGAC_v2_gene21742 Tp57577_TGAC_v2_gene13256 Tp57577_TGAC_v2_gene21146 Tp57577_TGAC_v2_gene25442 Tp57577_TGAC_v2_gene30178 Tp57577_TGAC_v2_gene29022 Tp57577_TGAC_v2_gene13117 Tp57577_TGAC_v2_gene25308 Tp57577_TGAC_v2_gene11208 Tp57577_TGAC_v2_gene13242 Tp57577_TGAC_v2_gene34294 Tp57577_TGAC_v2_gene31014 Tp57577_TGAC_v2_gene27386 Tp57577_TGAC_v2_gene40085 Tp57577_TGAC_v2_gene40216 Tp57577_TGAC_v2_gene19971
Tp57577_TGAC_v2_gene9463 Tp57577_TGAC_v2_gene37222 Tp57577_TGAC_v2_gene25837 Tp57577_TGAC_v2_gene34124 Tp57577_TGAC_v2_gene15380 Tp57577_TGAC_v2_gene21359 Tp57577_TGAC_v2_gene9766 Tp57577_TGAC_v2_gene25962 Tp57577_TGAC_v2_gene17465 Tp57577_TGAC_v2_gene32272 Tp57577_TGAC_v2_gene30066 Tp57577_TGAC_v2_gene24770 Tp57577_TGAC_v2_gene3515 Tp57577_TGAC_v2_gene8065 Tp57577_TGAC_v2_gene15827 Tp57577_TGAC_v2_gene22804 Tp57577_TGAC_v2_gene27595 Tp57577_TGAC_v2_gene300 Tp57577_TGAC_v2_gene11561 Tp57577_TGAC_v2_gene7981 Tp57577_TGAC_v2_gene27377 Tp57577_TGAC_v2_gene12337 Tp57577_TGAC_v2_gene196 Tp57577_TGAC_v2_gene35229 Tp57577_TGAC_v2_gene32549
Tp57577_TGAC_v2_gene27793 Tp57577_TGAC_v2_gene17154 Tp57577_TGAC_v2_gene19515 Tp57577_TGAC_v2_gene18712 Tp57577_TGAC_v2_gene9682 Tp57577_TGAC_v2_gene14959 Tp57577_TGAC_v2_gene5485 Tp57577_TGAC_v2_gene20748 Tp57577_TGAC_v2_gene17251 Tp57577_TGAC_v2_gene24175 Tp57577_TGAC_v2_gene5572 Tp57577_TGAC_v2_gene28734 Tp57577_TGAC_v2_gene4811 Tp57577_TGAC_v2_gene4897 Tp57577_TGAC_v2_gene22754 Tp57577_TGAC_v2_gene21048 Tp57577_TGAC_v2_gene22988 Tp57577_TGAC_v2_gene288 Tp57577_TGAC_v2_gene29748 Tp57577_TGAC_v2_gene30450 Tp57577_TGAC_v2_gene4804 Tp57577_TGAC_v2_gene38057 Tp57577_TGAC_v2_gene24593 Tp57577_TGAC_v2_gene3090 Tp57577_TGAC_v2_gene32071
Tp57577_TGAC_v2_gene34945 Tp57577_TGAC_v2_gene13435 Tp57577_TGAC_v2_gene3373 Tp57577_TGAC_v2_gene31089 Tp57577_TGAC_v2_gene21696 Tp57577_TGAC_v2_gene17521 Tp57577_TGAC_v2_gene34708 Tp57577_TGAC_v2_gene27885 Tp57577_TGAC_v2_gene24936 Tp57577_TGAC_v2_gene5626 Tp57577_TGAC_v2_gene29012 Tp57577_TGAC_v2_gene37825 Tp57577_TGAC_v2_gene16047 Tp57577_TGAC_v2_gene40596 Tp57577_TGAC_v2_gene5669 Tp57577_TGAC_v2_gene25141 Tp57577_TGAC_v2_gene37357 Tp57577_TGAC_v2_gene40588 Tp57577_TGAC_v2_gene16211 Tp57577_TGAC_v2_gene36327 Tp57577_TGAC_v2_gene31971 Tp57577_TGAC_v2_gene3408 Tp57577_TGAC_v2_gene233 Tp57577_TGAC_v2_gene6800 Tp57577_TGAC_v2_gene27779
Tp57577_TGAC_v2_gene22669 Tp57577_TGAC_v2_gene11057 Tp57577_TGAC_v2_gene38763 Tp57577_TGAC_v2_gene15131 Tp57577_TGAC_v2_gene2274 Tp57577_TGAC_v2_gene20570 Tp57577_TGAC_v2_gene25826 Tp57577_TGAC_v2_gene33645 Tp57577_TGAC_v2_gene9514 Tp57577_TGAC_v2_gene37576 Tp57577_TGAC_v2_gene7850 Tp57577_TGAC_v2_gene14082 Tp57577_TGAC_v2_gene38423 Tp57577_TGAC_v2_gene25828 Tp57577_TGAC_v2_gene34671 Tp57577_TGAC_v2_gene34982 Tp57577_TGAC_v2_gene4639 Tp57577_TGAC_v2_gene4545 Tp57577_TGAC_v2_gene27138 Tp57577_TGAC_v2_gene26789 Tp57577_TGAC_v2_gene24870 Tp57577_TGAC_v2_gene9828 Tp57577_TGAC_v2_gene28019 Tp57577_TGAC_v2_gene30692 Tp57577_TGAC_v2_gene33603
Tp57577_TGAC_v2_gene34342 Tp57577_TGAC_v2_gene5647 Tp57577_TGAC_v2_gene36380 Tp57577_TGAC_v2_gene12159 Tp57577_TGAC_v2_gene31279 Tp57577_TGAC_v2_gene36620 Tp57577_TGAC_v2_gene7049 Tp57577_TGAC_v2_gene1490 Tp57577_TGAC_v2_gene1255 Tp57577_TGAC_v2_gene31763 Tp57577_TGAC_v2_gene18080 Tp57577_TGAC_v2_gene10753 Tp57577_TGAC_v2_gene5902 Tp57577_TGAC_v2_gene38706 Tp57577_TGAC_v2_gene11753 Tp57577_TGAC_v2_gene1137 Tp57577_TGAC_v2_gene12067 Tp57577_TGAC_v2_gene27173 Tp57577_TGAC_v2_gene18912 Tp57577_TGAC_v2_gene25504 Tp57577_TGAC_v2_gene20973 Tp57577_TGAC_v2_gene19594 Tp57577_TGAC_v2_gene31989 Tp57577_TGAC_v2_gene24921 Tp57577_TGAC_v2_gene27856
Tp57577_TGAC_v2_gene7523 Tp57577_TGAC_v2_gene12110 Tp57577_TGAC_v2_gene32240 Tp57577_TGAC_v2_gene33092 Tp57577_TGAC_v2_gene12682 Tp57577_TGAC_v2_gene18654 Tp57577_TGAC_v2_gene548 Tp57577_TGAC_v2_gene13744 Tp57577_TGAC_v2_gene19046 Tp57577_TGAC_v2_gene4636 Tp57577_TGAC_v2_gene10031 Tp57577_TGAC_v2_gene27086 Tp57577_TGAC_v2_gene39940 Tp57577_TGAC_v2_gene6425 Tp57577_TGAC_v2_gene39292 Tp57577_TGAC_v2_gene27257 Tp57577_TGAC_v2_gene39354 Tp57577_TGAC_v2_gene17911 Tp57577_TGAC_v2_gene35188 Tp57577_TGAC_v2_gene40520 Tp57577_TGAC_v2_gene26888 Tp57577_TGAC_v2_gene26600 Tp57577_TGAC_v2_gene21632 Tp57577_TGAC_v2_gene14212 Tp57577_TGAC_v2_gene383
Tp57577_TGAC_v2_gene2760 Tp57577_TGAC_v2_gene30619 Tp57577_TGAC_v2_gene27356 Tp57577_TGAC_v2_gene23369 Tp57577_TGAC_v2_gene40641 Tp57577_TGAC_v2_gene22133 Tp57577_TGAC_v2_gene27189 Tp57577_TGAC_v2_gene23302 Tp57577_TGAC_v2_gene12390 Tp57577_TGAC_v2_gene34977 Tp57577_TGAC_v2_gene3617 Tp57577_TGAC_v2_gene1145 Tp57577_TGAC_v2_gene34336 Tp57577_TGAC_v2_gene10950 Tp57577_TGAC_v2_gene9008 Tp57577_TGAC_v2_gene2464 Tp57577_TGAC_v2_gene37052 Tp57577_TGAC_v2_gene11957 Tp57577_TGAC_v2_gene40090 Tp57577_TGAC_v2_gene26425 Tp57577_TGAC_v2_gene9707 Tp57577_TGAC_v2_gene15885 Tp57577_TGAC_v2_gene2237 Tp57577_TGAC_v2_gene8953 Tp57577_TGAC_v2_gene34481
Tp57577_TGAC_v2_gene872 Tp57577_TGAC_v2_gene6726 Tp57577_TGAC_v2_gene658 Tp57577_TGAC_v2_gene4523 Tp57577_TGAC_v2_gene35925 Tp57577_TGAC_v2_gene1762 Tp57577_TGAC_v2_gene9595 Tp57577_TGAC_v2_gene32590 Tp57577_TGAC_v2_gene20636 Tp57577_TGAC_v2_gene6002 Tp57577_TGAC_v2_gene27787 Tp57577_TGAC_v2_gene19466 Tp57577_TGAC_v2_gene36823 Tp57577_TGAC_v2_gene33111 Tp57577_TGAC_v2_gene17516 Tp57577_TGAC_v2_gene28627 Tp57577_TGAC_v2_gene27977 Tp57577_TGAC_v2_gene39596 Tp57577_TGAC_v2_gene18802 Tp57577_TGAC_v2_gene37378 Tp57577_TGAC_v2_gene18139 Tp57577_TGAC_v2_gene36445 Tp57577_TGAC_v2_gene33152 Tp57577_TGAC_v2_gene27615 Tp57577_TGAC_v2_gene17816
Tp57577_TGAC_v2_gene38212 Tp57577_TGAC_v2_gene26895 Tp57577_TGAC_v2_gene38199 Tp57577_TGAC_v2_gene28571 Tp57577_TGAC_v2_gene40166 Tp57577_TGAC_v2_gene39323 Tp57577_TGAC_v2_gene4337 Tp57577_TGAC_v2_gene11832 Tp57577_TGAC_v2_gene38092 Tp57577_TGAC_v2_gene9505 Tp57577_TGAC_v2_gene27480 Tp57577_TGAC_v2_gene16318 Tp57577_TGAC_v2_gene19175 Tp57577_TGAC_v2_gene21275 Tp57577_TGAC_v2_gene11619 Tp57577_TGAC_v2_gene35992 Tp57577_TGAC_v2_gene2126 Tp57577_TGAC_v2_gene39449 Tp57577_TGAC_v2_gene12600 Tp57577_TGAC_v2_gene14465 Tp57577_TGAC_v2_gene34230 Tp57577_TGAC_v2_gene35337 Tp57577_TGAC_v2_gene1481 Tp57577_TGAC_v2_gene979 Tp57577_TGAC_v2_gene9039
Tp57577_TGAC_v2_gene9697 Tp57577_TGAC_v2_gene18607 Tp57577_TGAC_v2_gene24522 Tp57577_TGAC_v2_gene38004 Tp57577_TGAC_v2_gene9426 Tp57577_TGAC_v2_gene20259 Tp57577_TGAC_v2_gene23195 Tp57577_TGAC_v2_gene24279 Tp57577_TGAC_v2_gene1093 Tp57577_TGAC_v2_gene1991 Tp57577_TGAC_v2_gene39135 Tp57577_TGAC_v2_gene22383 Tp57577_TGAC_v2_gene15267 Tp57577_TGAC_v2_gene19358 Tp57577_TGAC_v2_gene21522 Tp57577_TGAC_v2_gene16886 Tp57577_TGAC_v2_gene3726 Tp57577_TGAC_v2_gene18077 Tp57577_TGAC_v2_gene11167 Tp57577_TGAC_v2_gene26767 Tp57577_TGAC_v2_gene29232 Tp57577_TGAC_v2_gene11795 Tp57577_TGAC_v2_gene28178 Tp57577_TGAC_v2_gene8171 Tp57577_TGAC_v2_gene27080
Tp57577_TGAC_v2_gene15668 Tp57577_TGAC_v2_gene31626 Tp57577_TGAC_v2_gene40619 Tp57577_TGAC_v2_gene25756 Tp57577_TGAC_v2_gene2810 Tp57577_TGAC_v2_gene12412 Tp57577_TGAC_v2_gene34635 Tp57577_TGAC_v2_gene10111 Tp57577_TGAC_v2_gene12332 Tp57577_TGAC_v2_gene21900 Tp57577_TGAC_v2_gene15812 Tp57577_TGAC_v2_gene4782 Tp57577_TGAC_v2_gene35474 Tp57577_TGAC_v2_gene14099 Tp57577_TGAC_v2_gene25478 Tp57577_TGAC_v2_gene37648 Tp57577_TGAC_v2_gene5165 Tp57577_TGAC_v2_gene10828 Tp57577_TGAC_v2_gene13481 Tp57577_TGAC_v2_gene20637 Tp57577_TGAC_v2_gene18844 Tp57577_TGAC_v2_gene23755 Tp57577_TGAC_v2_gene37936 Tp57577_TGAC_v2_gene35431 Tp57577_TGAC_v2_gene40592
Tp57577_TGAC_v2_gene37518 Tp57577_TGAC_v2_gene11196 Tp57577_TGAC_v2_gene19890 Tp57577_TGAC_v2_gene1619 Tp57577_TGAC_v2_gene35517 Tp57577_TGAC_v2_gene801 Tp57577_TGAC_v2_gene37793 Tp57577_TGAC_v2_gene37276 Tp57577_TGAC_v2_gene15777 Tp57577_TGAC_v2_gene24250 Tp57577_TGAC_v2_gene7491 Tp57577_TGAC_v2_gene26752 Tp57577_TGAC_v2_gene38737 Tp57577_TGAC_v2_gene32257 Tp57577_TGAC_v2_gene35629 Tp57577_TGAC_v2_gene29398 Tp57577_TGAC_v2_gene19984 Tp57577_TGAC_v2_gene28586 Tp57577_TGAC_v2_gene16087 Tp57577_TGAC_v2_gene17763 Tp57577_TGAC_v2_gene36586 Tp57577_TGAC_v2_gene21549 Tp57577_TGAC_v2_gene20417 Tp57577_TGAC_v2_gene13546 Tp57577_TGAC_v2_gene37140
Tp57577_TGAC_v2_gene1501 Tp57577_TGAC_v2_gene14588 Tp57577_TGAC_v2_gene4832 Tp57577_TGAC_v2_gene27247 Tp57577_TGAC_v2_gene29181 Tp57577_TGAC_v2_gene9950 Tp57577_TGAC_v2_gene22223 Tp57577_TGAC_v2_gene31735 Tp57577_TGAC_v2_gene5384 Tp57577_TGAC_v2_gene12532 Tp57577_TGAC_v2_gene18649 Tp57577_TGAC_v2_gene12936 Tp57577_TGAC_v2_gene35885 Tp57577_TGAC_v2_gene40294 Tp57577_TGAC_v2_gene3001 Tp57577_TGAC_v2_gene31587 Tp57577_TGAC_v2_gene13178 Tp57577_TGAC_v2_gene18744 Tp57577_TGAC_v2_gene14274 Tp57577_TGAC_v2_gene17579 Tp57577_TGAC_v2_gene29823 Tp57577_TGAC_v2_gene15119 Tp57577_TGAC_v2_gene40795 Tp57577_TGAC_v2_gene13028 Tp57577_TGAC_v2_gene17135
Tp57577_TGAC_v2_gene14747 Tp57577_TGAC_v2_gene31518 Tp57577_TGAC_v2_gene11629 Tp57577_TGAC_v2_gene28237 Tp57577_TGAC_v2_gene29663 Tp57577_TGAC_v2_gene34725 Tp57577_TGAC_v2_gene11779 Tp57577_TGAC_v2_gene183 Tp57577_TGAC_v2_gene25816 Tp57577_TGAC_v2_gene30602 Tp57577_TGAC_v2_gene6534 Tp57577_TGAC_v2_gene14540 Tp57577_TGAC_v2_gene4803 Tp57577_TGAC_v2_gene40825 Tp57577_TGAC_v2_gene31361 Tp57577_TGAC_v2_gene26782 Tp57577_TGAC_v2_gene6253 Tp57577_TGAC_v2_gene19407 Tp57577_TGAC_v2_gene33738 Tp57577_TGAC_v2_gene31976 Tp57577_TGAC_v2_gene11039 Tp57577_TGAC_v2_gene28282 Tp57577_TGAC_v2_gene32260 Tp57577_TGAC_v2_gene31564 Tp57577_TGAC_v2_gene29868
Tp57577_TGAC_v2_gene18032 Tp57577_TGAC_v2_gene35550 Tp57577_TGAC_v2_gene14075 Tp57577_TGAC_v2_gene28791 Tp57577_TGAC_v2_gene35125 Tp57577_TGAC_v2_gene38046 Tp57577_TGAC_v2_gene12733 Tp57577_TGAC_v2_gene28438 Tp57577_TGAC_v2_gene13408 Tp57577_TGAC_v2_gene33351 Tp57577_TGAC_v2_gene29842 Tp57577_TGAC_v2_gene17941 Tp57577_TGAC_v2_gene34229 Tp57577_TGAC_v2_gene1755 Tp57577_TGAC_v2_gene10740 Tp57577_TGAC_v2_gene5761 Tp57577_TGAC_v2_gene8895 Tp57577_TGAC_v2_gene12470 Tp57577_TGAC_v2_gene39045 Tp57577_TGAC_v2_gene13851 Tp57577_TGAC_v2_gene11328 Tp57577_TGAC_v2_gene12557 Tp57577_TGAC_v2_gene24688 Tp57577_TGAC_v2_gene9365 Tp57577_TGAC_v2_gene36315
Tp57577_TGAC_v2_gene5510 Tp57577_TGAC_v2_gene22246 Tp57577_TGAC_v2_gene34858 Tp57577_TGAC_v2_gene39152 Tp57577_TGAC_v2_gene40621 Tp57577_TGAC_v2_gene10225 Tp57577_TGAC_v2_gene22806 Tp57577_TGAC_v2_gene22651 Tp57577_TGAC_v2_gene38481 Tp57577_TGAC_v2_gene12793 Tp57577_TGAC_v2_gene25890 Tp57577_TGAC_v2_gene16614 Tp57577_TGAC_v2_gene40053 Tp57577_TGAC_v2_gene14067 Tp57577_TGAC_v2_gene9101 Tp57577_TGAC_v2_gene34143 Tp57577_TGAC_v2_gene23852 Tp57577_TGAC_v2_gene19799 Tp57577_TGAC_v2_gene19260 Tp57577_TGAC_v2_gene10501 Tp57577_TGAC_v2_gene8152 Tp57577_TGAC_v2_gene39486 Tp57577_TGAC_v2_gene1423 Tp57577_TGAC_v2_gene29411 Tp57577_TGAC_v2_gene35949
Tp57577_TGAC_v2_gene34809 Tp57577_TGAC_v2_gene28909 Tp57577_TGAC_v2_gene561 Tp57577_TGAC_v2_gene22885 Tp57577_TGAC_v2_gene2254 Tp57577_TGAC_v2_gene11028 Tp57577_TGAC_v2_gene19590 Tp57577_TGAC_v2_gene3445 Tp57577_TGAC_v2_gene8375 Tp57577_TGAC_v2_gene19653 Tp57577_TGAC_v2_gene6235 Tp57577_TGAC_v2_gene613 Tp57577_TGAC_v2_gene9821 Tp57577_TGAC_v2_gene18462 Tp57577_TGAC_v2_gene38928 Tp57577_TGAC_v2_gene33512 Tp57577_TGAC_v2_gene32355 Tp57577_TGAC_v2_gene387 Tp57577_TGAC_v2_gene12693 Tp57577_TGAC_v2_gene27881 Tp57577_TGAC_v2_gene26795 Tp57577_TGAC_v2_gene262 Tp57577_TGAC_v2_gene4479 Tp57577_TGAC_v2_gene8827 Tp57577_TGAC_v2_gene12370
Tp57577_TGAC_v2_gene13369 Tp57577_TGAC_v2_gene10288 Tp57577_TGAC_v2_gene14431 Tp57577_TGAC_v2_gene37710 Tp57577_TGAC_v2_gene32385 Tp57577_TGAC_v2_gene39172 Tp57577_TGAC_v2_gene20025 Tp57577_TGAC_v2_gene29721 Tp57577_TGAC_v2_gene37894 Tp57577_TGAC_v2_gene21040 Tp57577_TGAC_v2_gene29910 Tp57577_TGAC_v2_gene7973 Tp57577_TGAC_v2_gene30929 Tp57577_TGAC_v2_gene1989 Tp57577_TGAC_v2_gene34639 Tp57577_TGAC_v2_gene26055 Tp57577_TGAC_v2_gene37333 Tp57577_TGAC_v2_gene29103 Tp57577_TGAC_v2_gene24152 Tp57577_TGAC_v2_gene29698 Tp57577_TGAC_v2_gene11871 Tp57577_TGAC_v2_gene25430 Tp57577_TGAC_v2_gene6372 Tp57577_TGAC_v2_gene28502 Tp57577_TGAC_v2_gene15070
Tp57577_TGAC_v2_gene35839 Tp57577_TGAC_v2_gene1181 Tp57577_TGAC_v2_gene37792 Tp57577_TGAC_v2_gene12660 Tp57577_TGAC_v2_gene34900 Tp57577_TGAC_v2_gene8661 Tp57577_TGAC_v2_gene34359 Tp57577_TGAC_v2_gene34880 Tp57577_TGAC_v2_gene15894 Tp57577_TGAC_v2_gene7019 Tp57577_TGAC_v2_gene10279 Tp57577_TGAC_v2_gene37931 Tp57577_TGAC_v2_gene34120 Tp57577_TGAC_v2_gene12554 Tp57577_TGAC_v2_gene21676 Tp57577_TGAC_v2_gene9838 Tp57577_TGAC_v2_gene15858 Tp57577_TGAC_v2_gene11993 Tp57577_TGAC_v2_gene39176 Tp57577_TGAC_v2_gene6851 Tp57577_TGAC_v2_gene7324 Tp57577_TGAC_v2_gene1730 Tp57577_TGAC_v2_gene19596 Tp57577_TGAC_v2_gene35898 Tp57577_TGAC_v2_gene38533
Tp57577_TGAC_v2_gene21190 Tp57577_TGAC_v2_gene28145 Tp57577_TGAC_v2_gene25174 Tp57577_TGAC_v2_gene5366 Tp57577_TGAC_v2_gene14090 Tp57577_TGAC_v2_gene30925 Tp57577_TGAC_v2_gene31577 Tp57577_TGAC_v2_gene19123 Tp57577_TGAC_v2_gene28943 Tp57577_TGAC_v2_gene18539 Tp57577_TGAC_v2_gene20437 Tp57577_TGAC_v2_gene16850 Tp57577_TGAC_v2_gene27818 Tp57577_TGAC_v2_gene16447 Tp57577_TGAC_v2_gene12230 Tp57577_TGAC_v2_gene12429 Tp57577_TGAC_v2_gene6887 Tp57577_TGAC_v2_gene37514 Tp57577_TGAC_v2_gene21189 Tp57577_TGAC_v2_gene40419 Tp57577_TGAC_v2_gene13269 Tp57577_TGAC_v2_gene31974 Tp57577_TGAC_v2_gene32605 Tp57577_TGAC_v2_gene35265 Tp57577_TGAC_v2_gene37918
Tp57577_TGAC_v2_gene24535 Tp57577_TGAC_v2_gene32362 Tp57577_TGAC_v2_gene21145 Tp57577_TGAC_v2_gene12642 Tp57577_TGAC_v2_gene35928 Tp57577_TGAC_v2_gene38519 Tp57577_TGAC_v2_gene36148 Tp57577_TGAC_v2_gene31123 Tp57577_TGAC_v2_gene31181 Tp57577_TGAC_v2_gene27210 Tp57577_TGAC_v2_gene37881 Tp57577_TGAC_v2_gene9208 Tp57577_TGAC_v2_gene29756 Tp57577_TGAC_v2_gene37127 Tp57577_TGAC_v2_gene28995 Tp57577_TGAC_v2_gene38225 Tp57577_TGAC_v2_gene37709 Tp57577_TGAC_v2_gene21397 Tp57577_TGAC_v2_gene40269 Tp57577_TGAC_v2_gene35785 Tp57577_TGAC_v2_gene4728 Tp57577_TGAC_v2_gene15914 Tp57577_TGAC_v2_gene21254 Tp57577_TGAC_v2_gene5450 Tp57577_TGAC_v2_gene22536
Tp57577_TGAC_v2_gene28537 Tp57577_TGAC_v2_gene35333 Tp57577_TGAC_v2_gene28731 Tp57577_TGAC_v2_gene22698 Tp57577_TGAC_v2_gene2978 Tp57577_TGAC_v2_gene9645 Tp57577_TGAC_v2_gene3969 Tp57577_TGAC_v2_gene166 Tp57577_TGAC_v2_gene20924 Tp57577_TGAC_v2_gene36423 Tp57577_TGAC_v2_gene18888
